One subsystem of EMBL GEMs Fervidobacterium gondwanense DSM 13020, a genome-scale metabolic model of Fervidobacterium gondwanense DSM 13020: 3 reactions and 4 genes.
The model file names no subsystems; reactions are grouped by the subsystem or pathway that their identifiers have in BiGG, VMH, KEGG or MetaCyc, so a group may be only a fragment of its pathway.

1. Beta-glucosidase, EC 3.2.1.74
   H2O + Cellobiose -> 2 D-Glucose  (cytosol)
   Genes: QO060_RS09485 [WP_072757167_1] or QO060_RS01130 [WP_072757928_1]

2. Alpha glucosidase, EC 3.2.1.20
   H2O + Maltose -> 2 D-Glucose  (cytosol)
   Genes: aglA [WP_072758854_1]

3. Maltose phosphorylase, EC 2.4.1.8
   Maltose + Phosphate -> D-Glucose + Beta D Glucose 1 phosphate  (cytosol)
   Genes: QO060_RS06480 [WP_072759216_1]

Genes: QO060_RS09485, QO060_RS01130, aglA, QO060_RS06480

Subsystem: Starch and sucrose metabolism